Organism: Thermococcus eurythermalis. Proteins placed by automatic annotation (unreviewed entries).

Sub-pathway: 5-amino-6-(D-ribitylamino)uracil from GTP
Step 1 of 4: GTP cyclohydrolase II (EC 3.5.4.25). Genes: ribA (TEU_09540, A0A097QVQ6)
  GTP + 4 H2O = 2,5-diamino-6-hydroxy-4-(5-phosphoribosylamino)-pyrimidine + formate + 2 phosphate + 3 H(+) [RHEA:23704]

Sub-pathway: riboflavin from 2-hydroxy-3-oxobutyl phosphate and 5-amino-6-(D-ribitylamino)uracil
Step 1 of 2: 6,7-dimethyl-8-ribityllumazine synthase (EC 2.5.1.78). Genes: ribH (TEU_09535, A0A097QVQ8)
  (2S)-2-hydroxy-3-oxobutyl phosphate + 5-amino-6-(D-ribitylamino)uracil = 6,7-dimethyl-8-(1-D-ribityl)lumazine + phosphate + 2 H2O + H(+) [RHEA:26152]

Not placed at a step:
Other members. Genes: TEU_09555 (A0A097QVQ5)

Pathway: riboflavin biosynthesis (cofactor biosynthesis) in Thermococcus eurythermalis.
